Gut microbiome atlas model msp_0631: Vitamin B6 metabolism
Organism: unclassified Clostridiales 5 (metagenomic species pangenome msp_0631)
5 reactions.
The model file names no subsystems; reactions are grouped by the subsystem or pathway that their identifiers have in BiGG, VMH, KEGG or MetaCyc, so a group may be only a fragment of its pathway.

- ATP + Pyridoxal → ADP + Pyridoxal phosphate in the cytosol. ATP:pyridoxal 5'-phosphotransferase (EC 2.7.1.35), no gene assigned.
- NADPH + H+ + Pyridoxal → NADP + Pyridoxol in the cytosol. Pyridoxine:NADP+ 4-oxidoreductase (EC 1.1.1.65), no gene assigned.
- ATP + Pyridoxol → ADP + Pyridoxine phosphate in the cytosol. ATP:pyridoxal 5'-phosphotransferase (EC 2.7.1.35), no gene assigned.
- ATP + PM → ADP + Pyridoxamine phosphate in the cytosol. ATP:pyridoxal 5'-phosphotransferase (EC 2.7.1.35), no gene assigned.
- 2-Oxoglutarate + 4-(Phosphonooxy)-threonine ⇌ L-Glutamate + 2-Oxo-3-hydroxy-4-phosphobutanoate in the cytosol. O-Phospho-4-hydroxy-L-threonine:2-oxoglutarate aminotransferase (EC 2.6.1.52), no gene assigned.